Proteasomal Pup-dependent pathway in Streptomyces benahoarensis

Class: Protein degradation. Proteins placed by automatic annotation (unreviewed entries).

Other members. Genes: prcB (FNZ23_02880, A0A553ZQG3), pafA (FNZ23_02900, A0A553ZQG7), pup (FNZ23_02875, A0A553ZQL3), prcA (FNZ23_02885, A0A553ZQR3)
